AMP biosynthesis via de novo pathway in Litoreibacter meonggei

Class: Purine metabolism. Proteins placed by automatic annotation (unreviewed entries).

Sub-pathway: AMP from IMP
Step 1 of 2: adenylosuccinate synthase (EC 6.3.4.4). Genes: purA (BCF46_0402, A0A497X4R0)
  IMP + L-aspartate + GTP = N(6)-(1,2-dicarboxyethyl)-AMP + GDP + phosphate + 2 H(+) [RHEA:15753]
Step 2 of 2: adenylosuccinate lyase (EC 4.3.2.2). Genes: BCF46_0474 (A0A497X4U9)
  (2S)-2-[5-amino-1-(5-phospho-beta-D-ribosyl)imidazole-4-carboxamido]succinate = 5-amino-1-(5-phospho-beta-D-ribosyl)imidazole-4-carboxamide + fumarate [RHEA:23920]
  N(6)-(1,2-dicarboxyethyl)-AMP = fumarate + AMP [RHEA:16853]
